Photobacterium_phosphoreum_MAG_03_testmultiplegenomes (TheMEMOLab/SalmonMicrobialGenomeAtlas_SMGA): Galactose metabolism
Organism: Photobacterium phosphoreum
12 reactions and 16 genes.
The model file names no subsystems; reactions are grouped by the subsystem or pathway that their identifiers have in BiGG, VMH, KEGG or MetaCyc, so a group may be only a fragment of its pathway.

1. UDP glucose 4 epimerase (R_rxn00214), EC 5.1.3.2
   UDPglucose ⇌ UDPgalactose  (cytosol)
   Genes: Photobacterium_phosphoreum_MAG_03__testmultiplegenomes.RAST.CDS.4304 or Photobacterium_phosphoreum_MAG_03__testmultiplegenomes.RAST.CDS.1478

2. UDP glucose alpha D galactose 1 phosphate uridylyltransferase (R_rxn00701), EC 2.7.7.12
   UDPglucose + Alpha-D-Galactose 1-phosphate ⇌ D-Glucose 1-phosphate + UDPgalactose  (cytosol)
   Genes: Photobacterium_phosphoreum_MAG_03__testmultiplegenomes.RAST.CDS.4266

3. ATP D tagatose 6 phosphate 1 phosphotransferase (R_rxn02314), EC 2.7.1.11, 2.7.1.144, 2.7.1.56
   ATP + D-Tagatose 6-phosphate ⇌ H+ + ADP + D-Tagatose 1,6-biphosphate  (cytosol)
   Genes: Photobacterium_phosphoreum_MAG_03__testmultiplegenomes.RAST.CDS.4853

4. D tagatose 1 6 bisphosphate D glyceraldehyde 3 phosphate lyase glycerone phosphate forming (R_rxn00787), EC 4.1.2.40
   D-Tagatose 1,6-biphosphate ⇌ Dihydroxyacetone phosphate + Glyceraldehyde 3-phosphate  (cytosol)
   Genes: Photobacterium_phosphoreum_MAG_03__testmultiplegenomes.RAST.CDS.928 or Photobacterium_phosphoreum_MAG_03__testmultiplegenomes.RAST.CDS.1099

5. R03634 (R_rxn02596), EC 3.2.1.22
   H2O + Stachyose → D-Galactose + Raffinose  (cytosol)
   Genes: Photobacterium_phosphoreum_MAG_03__testmultiplegenomes.RAST.CDS.1433

6. ATP D galactose 1 phosphotransferase (R_rxn00808), EC 2.7.1.6
   ATP + D-Galactose → H+ + ADP + Alpha-D-Galactose 1-phosphate  (cytosol)
   Genes: Photobacterium_phosphoreum_MAG_03__testmultiplegenomes.RAST.CDS.4267

7. UTP alpha D galactose 1 phosphate uridylyltransferase (R_rxn00355), EC 2.7.7.10
   UTP + Alpha-D-Galactose 1-phosphate → Diphosphate + UDPgalactose  (cytosol)
   Genes: Photobacterium_phosphoreum_MAG_03__testmultiplegenomes.RAST.CDS.4266

8. melibiose galactohydrolase (R_rxn00817), EC 3.2.1.22
   H2O + Melibiose ⇌ D-Glucose + D-Galactose  (cytosol)
   Genes: Photobacterium_phosphoreum_MAG_03__testmultiplegenomes.RAST.CDS.1433

9. Raffinose galactohydrolase (R_rxn00818), EC 3.2.1.22
   H2O + Raffinose → D-Galactose + Sucrose  (cytosol)
   Genes: Photobacterium_phosphoreum_MAG_03__testmultiplegenomes.RAST.CDS.1433

10. N acetyl D galactosamine 6 phosphate amidohydrolase (R_rxn03504), EC 3.5.1.25
   H2O + N Acetyl D galactosamine 6 phosphate C8H16NO9P ⇌ Acetate + D Galactosamine 6 phosphate C6H14NO8P  (cytosol)
   Genes: Photobacterium_phosphoreum_MAG_03__testmultiplegenomes.RAST.CDS.1410 or Photobacterium_phosphoreum_MAG_03__testmultiplegenomes.RAST.CDS.1093

11. R05549 (R_rxn03838), EC 3.2.1.22
   H2O + Mannotriose (beta-1,4) → D-Galactose + Melibiose  (cytosol)
   Genes: Photobacterium_phosphoreum_MAG_03__testmultiplegenomes.RAST.CDS.1433

12. Protein Npai phosphohistidine sugar Npai phosphotransferase (R_rxn06934), EC 2.7.1.69
   nprsphis + Galactitol ⇌ Galactitol 1-phosphate + phis  (cytosol)
   Genes: Photobacterium_phosphoreum_MAG_03__testmultiplegenomes.RAST.CDS.1498 or (Photobacterium_phosphoreum_MAG_03__testmultiplegenomes.RAST.CDS.1498 or Photobacterium_phosphoreum_MAG_03__testmultiplegenomes.RAST.CDS.2356 or Photobacterium_phosphoreum_MAG_03__testmultiplegenomes.RAST.CDS.3069 or Photobacterium_phosphoreum_MAG_03__testmultiplegenomes.RAST.CDS.993) or (Photobacterium_phosphoreum_MAG_03__testmultiplegenomes.RAST.CDS.1955 or Photobacterium_phosphoreum_MAG_03__testmultiplegenomes.RAST.CDS.3071)

Genes: Photobacterium_phosphoreum_MAG_03__testmultiplegenomes.RAST.CDS.4304, Photobacterium_phosphoreum_MAG_03__testmultiplegenomes.RAST.CDS.1478, Photobacterium_phosphoreum_MAG_03__testmultiplegenomes.RAST.CDS.4266, Photobacterium_phosphoreum_MAG_03__testmultiplegenomes.RAST.CDS.928, Photobacterium_phosphoreum_MAG_03__testmultiplegenomes.RAST.CDS.1099, Photobacterium_phosphoreum_MAG_03__testmultiplegenomes.RAST.CDS.4267, Photobacterium_phosphoreum_MAG_03__testmultiplegenomes.RAST.CDS.1433, Photobacterium_phosphoreum_MAG_03__testmultiplegenomes.RAST.CDS.4853, Photobacterium_phosphoreum_MAG_03__testmultiplegenomes.RAST.CDS.1410, Photobacterium_phosphoreum_MAG_03__testmultiplegenomes.RAST.CDS.1093, Photobacterium_phosphoreum_MAG_03__testmultiplegenomes.RAST.CDS.1498, Photobacterium_phosphoreum_MAG_03__testmultiplegenomes.RAST.CDS.2356, Photobacterium_phosphoreum_MAG_03__testmultiplegenomes.RAST.CDS.3069, Photobacterium_phosphoreum_MAG_03__testmultiplegenomes.RAST.CDS.993, Photobacterium_phosphoreum_MAG_03__testmultiplegenomes.RAST.CDS.1955, Photobacterium_phosphoreum_MAG_03__testmultiplegenomes.RAST.CDS.3071